Organism: Scardovia inopinata F0304. Proteins placed by automatic annotation (unreviewed entries).

Sub-pathway: chorismate from D-erythrose 4-phosphate and phosphoenolpyruvate
Step 1 of 7: 3-deoxy-7-phosphoheptulonate synthase (EC 2.5.1.54). Genes: HMPREF9020_00334 (W5IIN5)
  D-erythrose 4-phosphate + phosphoenolpyruvate + H2O = 7-phospho-2-dehydro-3-deoxy-D-arabino-heptonate + phosphate [RHEA:14717]
Step 2 of 7: 3-dehydroquinate synthase (EC 4.2.3.4); shikimate kinase (EC 2.7.1.71). Genes: aroB (HMPREF9020_00685, W5IJL9)
  7-phospho-2-dehydro-3-deoxy-D-arabino-heptonate = 3-dehydroquinate + phosphate [RHEA:21968]
  shikimate + ATP = 3-phosphoshikimate + ADP + H(+) [RHEA:13121]
Step 3 of 7: 3-dehydroquinate dehydratase (EC 4.2.1.10). Genes: aroQ (HMPREF9020_00686, W5IJ75)
  3-dehydroquinate = 3-dehydroshikimate + H2O [RHEA:21096]
Step 4 of 7: shikimate dehydrogenase (NADP(+)) (EC 1.1.1.25). Genes: aroE (HMPREF9020_00567, W5IJ76)
  shikimate + NADP(+) = 3-dehydroshikimate + NADPH + H(+) [RHEA:17737]
Step 6 of 7: 3-phosphoshikimate 1-carboxyvinyltransferase (EC 2.5.1.19). Genes: aroA (HMPREF9020_00641, W5IJ02)
  3-phosphoshikimate + phosphoenolpyruvate = 5-O-(1-carboxyvinyl)-3-phosphoshikimate + phosphate [RHEA:21256]
Step 7 of 7: chorismate synthase (EC 4.2.3.5). Genes: aroC (HMPREF9020_00684, W5IJK5)
  5-O-(1-carboxyvinyl)-3-phosphoshikimate = chorismate + phosphate [RHEA:21020]

Pathway: chorismate biosynthesis (metabolic intermediate biosynthesis) in Scardovia inopinata F0304.
